Organism: Marchantia polymorpha
Source: MapMan bin assignment (PLAZA 5.0)

Component (7):
Mapoly0191s0002, Mapoly0083s0058, Mapoly0037s0019, Mapoly0061s0068, Mapoly0120s0003, Mapoly0016s0205, Mapoly0066s0086

Component (5):
Mapoly0001s0408, Mapoly0004s0273, Mapoly0028s0089, Mapoly0109s0019, Mapoly0158s0010

MapMan bin: Cytoskeleton organisation > microtubular network > alpha-beta-Tubulin heterodimer
Identifier: 20.1.1
Parent bin: Cytoskeleton organisation > microtubular network
Child terms with annotated genes: Cytoskeleton organisation > microtubular network > alpha-beta-Tubulin heterodimer > component alpha-Tubulin (7); Cytoskeleton organisation > microtubular network > alpha-beta-Tubulin heterodimer > component beta-Tubulin (5)
